Organism: Marchantia polymorpha
Source: MapMan bin assignment (PLAZA 5.0)

Genes assigned to this bin (1):
- Mapoly0153s0008

MapMan bin: Phytohormone action > abscisic acid > biosynthesis > neoxanthin biosynthesis cofactor (NXD1)
Identifier: 11.1.1.3
Parent bin: Phytohormone action > abscisic acid > biosynthesis
